Pyridoxal 5'-phosphate salvage in Sediminibacterium ginsengisoli

Class: Cofactor metabolism. Proteins placed by automatic annotation (unreviewed entries).

Sub-pathway: pyridoxal 5'-phosphate from pyridoxine 5'-phosphate
Step 1 of 1: pyridoxal 5'-phosphate synthase (EC 1.4.3.5). Genes: pdxH (SAMN04488132_103114, A0A1T4M226)
  pyridoxine 5'-phosphate + O2 = pyridoxal 5'-phosphate + H2O2 [RHEA:15149]
  pyridoxamine 5'-phosphate + O2 + H2O = pyridoxal 5'-phosphate + H2O2 + NH4(+) [RHEA:15817]
